2572089.3 (emmamglass/Bacterial_Pathogens_GENRE_Database): Glyoxylate and dicarboxylate metabolism
Organism: TM7 phylum sp. oral taxon 952
3 reactions and 3 genes.
The model file names no subsystems; reactions are grouped by the subsystem or pathway that their identifiers have in BiGG, VMH, KEGG or MetaCyc, so a group may be only a fragment of its pathway.
The model names genes by KEGG entries, such as toc:Toce_1429. These are probably homologs, not this organism's own genes.

reaction | equation | compartment | EC | gene rule | PMID
rxn19763_c: Aminomethyltransferase | NAD + Glycine + Tetrahydrofolate ⇌ NADH + CO2 + NH3 + 5-10-Methylenetetrahydrofolate | cytosol | 1.4.4.2, 1.8.1.4, 2.1.2.10 | toc:Toce_1429 | -
rxn35247_c: Phosphoglycolate Phosphatase, Glyoxysomal | 2-Phosphoglycolate + H2O → Phosphate + Glycolate | cytosol | 3.1.3.18 | gbi:PG2T_11870 | -
rxn34231_c: (S)-2-Hydroxy-Acid Oxidase | Glycolate + O2 → H2O2 + Glyoxalate | cytosol | 1.1.3.15 | bcy:Bcer98_1018 | -